Organism: Physcomitrium patens
Source: MapMan bin assignment (PLAZA 5.0)

Genes assigned to this bin (9):
- LOC112274576 (brefeldin A-inhibited guanine nucleotide-exchange protein 5)
- LOC112284615 (brefeldin A-inhibited guanine nucleotide-exchange protein 3)
- LOC112288545 (brefeldin A-inhibited guanine nucleotide-exchange protein 3)
- LOC112295166 (brefeldin A-inhibited guanine nucleotide-exchange protein 5)
- Pp3c18_8730
- Pp3c21_11890
- Pp3c21_11900
- Pp3c21_12080
- Pp3c8_19790

MapMan bin: Vesicle trafficking > post-Golgi trafficking > coat protein recruiting > ARF-GTPase guanyl-nucleotide exchange > ARF-GEF factor (BIG)
Identifier: 22.3.2.2.2
Parent bin: Vesicle trafficking > post-Golgi trafficking > coat protein recruiting > ARF-GTPase guanyl-nucleotide exchange
